# Cell cycle organisation > mitosis and meiosis

Organism: Anthoceros agrestis
Source: MapMan bin assignment (PLAZA 5.0)

Cell cycle organisation > mitosis and meiosis > chromatin condensation (9):
AagrBONN_evm.TU.Sc2ySwM_368.939 AagrBONN_evm.TU.Sc2ySwM_340.303 AagrBONN_evm.TU.Sc2ySwM_228.2537 AagrBONN_evm.TU.Sc2ySwM_344.3408 AagrBONN_evm.TU.Sc2ySwM_368.2199 AagrBONN_evm.TU.Sc2ySwM_117.1301 AagrBONN_evm.TU.Sc2ySwM_228.4009 AagrBONN_evm.TU.Sc2ySwM_117.495 AagrBONN_evm.TU.Sc2ySwM_362.2771

Cell cycle organisation > mitosis and meiosis > chromosome segregation (17):
AagrBONN_evm.TU.Sc2ySwM_117.1028, AagrBONN_evm.TU.Sc2ySwM_117.1997, AagrBONN_evm.TU.Sc2ySwM_117.2656, AagrBONN_evm.TU.Sc2ySwM_117.3236, AagrBONN_evm.TU.Sc2ySwM_228.1577, AagrBONN_evm.TU.Sc2ySwM_228.3968, AagrBONN_evm.TU.Sc2ySwM_340.447, AagrBONN_evm.TU.Sc2ySwM_344.2603, AagrBONN_evm.TU.Sc2ySwM_344.3764, AagrBONN_evm.TU.Sc2ySwM_344.4992, AagrBONN_evm.TU.Sc2ySwM_368.2444, AagrBONN_evm.TU.Sc2ySwM_368.2694, AagrBONN_evm.TU.Sc2ySwM_368.3269, AagrBONN_evm.TU.Sc2ySwM_368.3272, AagrBONN_evm.TU.Sc2ySwM_368.3295, AagrBONN_evm.TU.Sc2ySwM_368.483__484, AagrBONN_evm.TU.Sc2ySwM_368.806

Cell cycle organisation > mitosis and meiosis > metaphase to anaphase transition (14):
- AagrBONN_evm.TU.Sc2ySwM_117.1493
- AagrBONN_evm.TU.Sc2ySwM_117.1500
- AagrBONN_evm.TU.Sc2ySwM_117.1583
- AagrBONN_evm.TU.Sc2ySwM_117.2748
- AagrBONN_evm.TU.Sc2ySwM_228.1181
- AagrBONN_evm.TU.Sc2ySwM_228.1968
- AagrBONN_evm.TU.Sc2ySwM_228.5505
- AagrBONN_evm.TU.Sc2ySwM_340.236
- AagrBONN_evm.TU.Sc2ySwM_344.3807
- AagrBONN_evm.TU.Sc2ySwM_344.5492
- AagrBONN_evm.TU.Sc2ySwM_362.2207
- AagrBONN_evm.TU.Sc2ySwM_368.1566
- AagrBONN_evm.TU.Sc2ySwM_368.2003
- AagrBONN_evm.TU.Sc2ySwM_368.32

Cell cycle organisation > mitosis and meiosis > sister chromatid separation (21):
AagrBONN_evm.TU.Sc2ySwM_344.1414__1415 AagrBONN_evm.TU.Sc2ySwM_369.560 AagrBONN_evm.TU.Sc2ySwM_344.2176 AagrBONN_evm.TU.Sc2ySwM_228.4048 AagrBONN_evm.TU.Sc2ySwM_228.5266 AagrBONN_evm.TU.Sc2ySwM_344.2222 AagrBONN_evm.TU.Sc2ySwM_228.640 AagrBONN_evm.TU.Sc2ySwM_362.2647 AagrBONN_evm.TU.Sc2ySwM_228.2030 AagrBONN_evm.TU.Sc2ySwM_117.3516 AagrBONN_evm.TU.Sc2ySwM_344.4382 AagrBONN_evm.TU.Sc2ySwM_117.1581 AagrBONN_evm.TU.Sc2ySwM_228.1929 AagrBONN_evm.TU.Sc2ySwM_369.164 AagrBONN_evm.TU.Sc2ySwM_228.1218 AagrBONN_evm.TU.Sc2ySwM_368.377 AagrBONN_evm.TU.Sc2ySwM_344.3096 AagrBONN_evm.TU.Sc2ySwM_228.148 AagrBONN_evm.TU.Sc2ySwM_228.5262 AagrBONN_evm.TU.Sc2ySwM_117.523 AagrBONN_evm.TU.Sc2ySwM_228.5265

Cell cycle organisation > mitosis and meiosis > meiotic recombination (41):
- AagrBONN_evm.TU.Sc2ySwM_362.752
- AagrBONN_evm.TU.Sc2ySwM_344.3443
- AagrBONN_evm.TU.Sc2ySwM_117.2307
- AagrBONN_evm.TU.Sc2ySwM_368.2626
- AagrBONN_evm.TU.Sc2ySwM_344.4128
- AagrBONN_evm.TU.Sc2ySwM_362.1800
- AagrBONN_evm.TU.Sc2ySwM_228.202
- AagrBONN_evm.TU.Sc2ySwM_117.2504
- AagrBONN_evm.TU.Sc2ySwM_362.680
- AagrBONN_evm.TU.Sc2ySwM_368.995
- AagrBONN_evm.TU.Sc2ySwM_228.4433
- AagrBONN_evm.TU.Sc2ySwM_362.1883
- AagrBONN_evm.TU.Sc2ySwM_362.479
- AagrBONN_evm.TU.Sc2ySwM_368.2425
- AagrBONN_evm.TU.Sc2ySwM_344.2872
- AagrBONN_evm.TU.Sc2ySwM_344.3354
- AagrBONN_evm.TU.Sc2ySwM_344.184
- AagrBONN_evm.TU.Sc2ySwM_228.256
- AagrBONN_evm.TU.Sc2ySwM_228.2963
- AagrBONN_evm.TU.Sc2ySwM_117.343
- AagrBONN_evm.TU.Sc2ySwM_362.679
- AagrBONN_evm.TU.Sc2ySwM_228.761
- AagrBONN_evm.TU.Sc2ySwM_117.2272
- AagrBONN_evm.TU.Sc2ySwM_228.534
- AagrBONN_evm.TU.Sc2ySwM_362.2725
- AagrBONN_evm.TU.Sc2ySwM_344.3909
- AagrBONN_evm.TU.Sc2ySwM_362.2494
- AagrBONN_evm.TU.Sc2ySwM_228.594
- AagrBONN_evm.TU.Sc2ySwM_344.5016
- AagrBONN_evm.TU.Sc2ySwM_369.482
- AagrBONN_evm.TU.Sc2ySwM_117.1753
- AagrBONN_evm.TU.Sc2ySwM_228.2389
- AagrBONN_evm.TU.Sc2ySwM_228.3522
- AagrBONN_evm.TU.Sc2ySwM_344.1322
- AagrBONN_evm.TU.Sc2ySwM_228.567
- AagrBONN_evm.TU.Sc2ySwM_117.2240
- AagrBONN_evm.TU.Sc2ySwM_362.885
- AagrBONN_evm.TU.Sc2ySwM_344.4214
- AagrBONN_evm.TU.Sc2ySwM_344.3544
- AagrBONN_evm.TU.Sc2ySwM_344.3613
- AagrBONN_evm.TU.Sc2ySwM_362.2757

Identifier: 13.3
Parent bin: Cell cycle organisation
Child terms with annotated genes: Cell cycle organisation > mitosis and meiosis > chromatin condensation (9); Cell cycle organisation > mitosis and meiosis > chromosome segregation (17); Cell cycle organisation > mitosis and meiosis > metaphase to anaphase transition (14); Cell cycle organisation > mitosis and meiosis > sister chromatid separation (21); Cell cycle organisation > mitosis and meiosis > meiotic recombination (41)
